# Pyrimidine metabolism - Haemaphysalis longicornis (longhorned tick)
KEGG pathway hlg00240
Organism: Haemaphysalis longicornis (longhorned tick) (Eukaryotes > Animals > other Arthropods > Chelicerates)
Genes are placed on KEGG's reference pathway by orthology. The organism may not use every step.
Only part of this genome's gene assignments is listed here.
Class: Metabolism > Nucleotide metabolism

Reactions:
L-Glutamine => Carbamoyl phosphate. 2 ATP + L-Glutamine + HCO3- + H2O <=> 2 ADP + Orthophosphate + L-Glutamate + Carbamoyl phosphate (R00575, EC 6.3.5.5). Catalysed by carbamoyl-phosphate synthase / aspartate carbamoyltransferase / dihydroorotase: R (144159318).
Carbamoyl phosphate => N-Carbamoyl-L-aspartate. Carbamoyl phosphate + L-Aspartate <=> Orthophosphate + N-Carbamoyl-L-aspartate (R01397, EC 2.1.3.2). Catalysed by carbamoyl-phosphate synthase / aspartate carbamoyltransferase / dihydroorotase: R.
N-Carbamoyl-L-aspartate <=> (S)-Dihydroorotate. (S)-Dihydroorotate + H2O <=> N-Carbamoyl-L-aspartate (R01993, EC 3.5.2.3). Catalysed by carbamoyl-phosphate synthase / aspartate carbamoyltransferase / dihydroorotase: R.
UMP => Uridine. UMP + H2O <=> Uridine + Orthophosphate (R00963, EC 3.1.3.5). Catalysed by 5'-nucleotidase: 144155014, Nt5b (144156030).
dUMP => Deoxyuridine. dUMP + H2O <=> Deoxyuridine + Orthophosphate (R02102, EC 3.1.3.5). Catalysed by 5'-nucleotidase: 144155014, Nt5b.
dTMP => Thymidine. dTMP + H2O <=> Thymidine + Orthophosphate (R01569, EC 3.1.3.5). Catalysed by 5'-nucleotidase: 144155014, Nt5b.
CMP => Cytidine. CMP + H2O <=> Cytidine + Orthophosphate (R00511, EC 3.1.3.5). Catalysed by 5'-nucleotidase: 144155014, Nt5b.
dCMP => Deoxycytidine. dCMP + H2O <=> Deoxycytidine + Orthophosphate (R01664, EC 3.1.3.5). Catalysed by 5'-nucleotidase: 144155014, Nt5b.
